Organism: Canis lupus familiaris

Receptors in cell-cell communication lists:
NRXN1: listed by ConnectomeDB2025; inferred from the human pair; PMID 31566781, 8699246, 9856994
NRXN2: listed by ConnectomeDB2025; inferred from the human pair; PMID 31566781, 9856994
NRXN3: listed by ConnectomeDB2025; inferred from the human pair; PMID 31566781, 9856994

Ligand: NXPH1